superpathway of C28 brassinosteroid biosynthesis

Organism: Sphagnum fallax
Source: SfallaxCyc enzyme list, placed on PMN pathways by enzyme name (computationally predicted pathway/genome database)

Reactions in order:
1. H+ + teasterone + NADPH + dioxygen => 7-oxateasterone + NADP+ + H2O (EC 1.14.13; RXN-11537)
   no enzyme is linked to this step in the database
2. 7-oxateasterone => 7-oxatyphasterol (RXN-11539)
   no enzyme is linked to this step in the database
3. H+ + typhasterol + NADPH + dioxygen => 7-oxatyphasterol + NADP+ + H2O (EC 1.14.13; RXN-11538)
   no enzyme is linked to this step in the database
[brassinosteroid biosynthesis II]
4. campesterol => campest-4-en-3β-ol (EC 5.3.3.1; RXN-709)
   no enzyme is linked to this step in the database
5. campest-4-en-3β-ol + NAD+ => campest-4-en-3-one + NADH + H+ (EC 1.1.1.357; RXN-710)
   no enzyme is linked to this step in the database
6. H+ + campest-4-en-3-one + dioxygen + NADPH => (22α)-hydroxy-campest-4-en-3-one + H2O + NADP+ (EC 1.14.13; RXN-4231)
   no enzyme is linked to this step in the database
7. H+ + campesterol + dioxygen + NADPH => (22α)-hydroxy-campesterol + H2O + NADP+ (EC 1.14.13; RXN-4225)
   no enzyme is linked to this step in the database
8. (22α)-hydroxy-campesterol + an oxidized electron carrier => (22α)-hydroxy-campest-4-en-3-one + a reduced two electron carrier (EC 1.1.99; RXN-4226)
   no enzyme is linked to this step in the database
9. H+ + (22α)-hydroxy-campest-4-en-3-one + NADPH => (22S,24R)-22-hydroxy-5α-ergostan-3-one + NADP+ (EC 1.3.1; RXN-4229)
   no enzyme is linked to this step in the database
   follows step 6
10. H+ + campest-4-en-3-one + NADPH => (5α)-campestan-3-one + NADP+ (EC 1.3.1; RXN-711)
   no enzyme is linked to this step in the database
   follows step 5
11. H+ + (5α)-campestan-3-one + dioxygen + NADPH => (22S,24R)-22-hydroxy-5α-ergostan-3-one + H2O + NADP+ (EC 1.14.13; RXN-4230)
   no enzyme is linked to this step in the database
12. (22S,24R)-22-hydroxy-5α-ergostan-3-one + a reduced two electron carrier => 6-deoxocathasterone + an oxidized electron carrier (EC 1.1; RXN-4228)
   no enzyme is linked to this step in the database
   follows step 9
13. (5α)-campestan-3-one + a reduced two electron carrier => campestanol + an oxidized electron carrier (EC 1.1; RXN-712)
   no enzyme is linked to this step in the database
   follows step 10
14. H+ + campestanol + dioxygen + NADPH => 6-deoxocathasterone + H2O + NADP+ (EC 1.14.13; RXN-773)
   no enzyme is linked to this step in the database
15. 6-deoxocathasterone + dioxygen + a reduced two electron carrier => 6-deoxoteasterone + H2O + an oxidized electron carrier (EC 1.14.99; RXN-774)
   enzyme: 6-deoxocathasterone hydroxylase, encoded by Sphfalx17G038700
   follows step 12
16. 6-deoxoteasterone + an oxidized electron carrier => 3-dehydro-6-deoxoteasterone + a reduced two electron carrier (EC 1.1; RXN-775)
   no enzyme is linked to this step in the database
17. (22S,24R)-22-hydroxy-5α-ergostan-3-one + dioxygen + NADPH + H+ => 3-dehydro-6-deoxoteasterone + NADP+ + H2O (EC 1.14.13.112; RXN-11101)
   enzyme: (22S)-22-hydroxy-5alpha-campestan-3-one C-23 hydroxylase, encoded by Sphfalx17G038700
   follows step 9
18. H+ + (22α)-hydroxy-campest-4-en-3-one + NADPH + dioxygen => (22R,23R)-22,23-dihydroxy-campest-4-en-3-one + NADP+ + H2O (EC 1.14.13; RXN-11530)
   enzyme: (22S)-22-hydroxy-campest-4-en-3-one C-23 hydroxylase, encoded by Sphfalx17G038700
   follows step 8
19. H+ + (22α)-hydroxy-campesterol + NADPH + dioxygen => (22R,23R)-22,23-dihydroxycampesterol + NADP+ + H2O (EC 1.14.13; RXN-11529)
   enzyme: (22S)-22-hydroxy-campesterol C-23 hydroxylase, encoded by Sphfalx17G038700
   follows step 7
20. (22R,23R)-22,23-dihydroxycampesterol + an oxidized electron carrier => (22R,23R)-22,23-dihydroxy-campest-4-en-3-one + a reduced two electron carrier (EC 1.1.99; RXN-11533)
   no enzyme is linked to this step in the database
21. (22R,23R)-22,23-dihydroxy-campest-4-en-3-one + a reduced two electron carrier => 3-dehydro-6-deoxoteasterone + an oxidized electron carrier (EC 1.1; RXN-11534)
   no enzyme is linked to this step in the database
   follows step 18
22. 3-dehydro-6-deoxoteasterone + a reduced two electron carrier => 6-deoxotyphasterol + an oxidized electron carrier (EC 1.1; RXN-776)
   no enzyme is linked to this step in the database
   follows step 17, 16
23. a reduced two electron carrier + (22S,24R)-22-hydroxy-5α-ergostan-3-one => 3-epi-6-deoxocathasterone + an oxidized electron carrier (EC 1.1.99; RXN-11532)
   no enzyme is linked to this step in the database
   follows step 9
24. H+ + 3-epi-6-deoxocathasterone + NADPH + dioxygen => 6-deoxotyphasterol + NADP+ + H2O (EC 1.14.13; RXN-11531)
   enzyme: 3-epi-6-deoxocathasterone C-23 hydroxylase, encoded by Sphfalx17G038700

Genes (1): Sphfalx17G038700

Identifier: PWY-6544
Sub-pathways: brassinosteroid biosynthesis II
Evidence in the reference record: experimental
References: PMID 17138693, 12529536

Summary (from the reference record of this pathway):
Brassinosteroids (BRs) are steroidal hormones that regulate the growth and development of plants. The most abundant and widely occurring BRs are C28 steroids, and among them, brassinolide (BL) is the most biologically active one. The biosynthesis pathway of BL was initially elucidated by extensive metabolic studies which suggested parallel-branched pathways, namely the early and late C-6 oxidation pathways (brassinosteroid biosynthesis I). In all plant species examined to date, the 6-deoxo intermediates are predominant indicating that the late C-6 oxidation branch is the main route. Following the identification and biochemical characterization of CYP P450s involved in BR biosynthesis, an early C-22 oxidation branch (brassinosteroid biosynthesis II) was proposed which was indicated to be the dominant route leading to BL biosynthesis. More recently, a new shortcut via C-23 hydroxylation following C-22 oxidation was demonstrated (brassinosteroid biosynthesis II). Additional modifications (for example, lactonization) of the intermediates have also been reported [PMID 18685225]. The BL biosynthesis pathway may be best represented as a grid where substantial interconnections between the different proposed routes exist [PMID 17138693, 12529536].
